One subsystem of AGORA2 Acidobacterium ailaaui PMMR2, a genome-scale metabolic model of Acidobacterium ailaaui PMMR2, version 2.01: 5 reactions and 8 genes.

- L-3-Cyanoalanine + L-glutamate + proton ⇌ gamma-Glutamyl-beta-cyanoalanine + Water in the cytosol. (5-Glutamyl)-peptide:amino-acid 5-glutamyltransferase (EC 2.3.2.2), encoded by N655_RS0110130.
- L-3-Cyanoalanine + L-glutamate + 2 proton → gamma-Glutamyl-3-aminopropiononitrile + Carbon dioxide + Water in the cytosol. (5-Glutamyl)-peptide:amino-acid 5-glutamyltransferase (EC 2.3.2.2), encoded by N655_RS0110130.
- L-cysteinylglycine + Water → L-cysteine + Glycine in the cytosol. Alanyl Aminopeptidase (Cys-Gly) (EC 3.4.11.1, 3.4.11.2, 3.4.11.23, 3.4.13.-, 3.4.13.18), encoded by N655_RS0109170 or N655_RS0100590 or (N655_RS0108705 or N655_RS0103020) or (N655_RS0107480 or N655_RS0111785) or (N655_RS0111785 or N655_RS0107480).
- L-cysteinylglycine + L-glutamate → Reduced glutathione + Water in the cytosol. Gamma-glutamyltransferase (EC 2.3.2.2), encoded by N655_RS0110130.
- 2 Reduced glutathione + Hydrogen peroxide → Oxidized glutathione + 2 Water in the cytosol. Glutathione Peroxidase (EC 1.11.1.9), encoded by N655_RS0105335.

Subsystem: Glutathione metabolism